Organism: Zea mays M162W
Source: MaizeGDB_E2P2_M162W E2P2 pathway table (computationally predicted pathway/genome database)

Reactions in order:
1. L-fucopyranose + ATP => β-L-fucose 1-phosphate + ADP + H+ (EC 2.7.1.52)
   enzyme: fucokinase, encoded by Zm00033ab001200
2. H+ + β-L-fucose 1-phosphate + GTP => GDP-β-L-fucose + diphosphate (EC 2.7.7.30)
   enzyme: fucose-1-phosphate guanylyltransferase, encoded by Zm00033ab001200

Genes (1): Zm00033ab001200

The pathway described above is: GDP-L-fucose biosynthesis II (from L-fucose)

Identifier: PWY-6
Synonyms: GDP-L-fucose biosynthesis (salvage pathway)
Pathway class: GDP-sugar Biosynthesis
Evidence in the reference record: author statement, experimental
References: PMID 5704313

Summary (from the reference record of this pathway):
General Information: L-Fucose is an important monosaccharide found in a diverse array of organisms. It is a carbohydrate component of bacterial lipopolysaccharides, mammalian and plant glycoproteins (such as the human antigenic glycoproteins or glycolipids of erythrocyte membranes) and various plant cell wall polysaccharides. It is found in xyloglucans and rhamnogalacturonans I and II. Fucosylation is performed by fucosyltransferases which require the activated form GDP-L-fucose (GDP-Fuc) as the donor substrate. The formation of UDP-Fuc occurs via two routes: a) a salvage pathway leading to the formation of UDP-Fuc from free L-fucose (this pathway), and b) a de novo synthesis route from GDP-D-mannose (GDP-L-fucose biosynthesis I (from GDP-D-mannose)). In plants, biosynthesis of GDP-L-fucose is thought to occur mainly through de novo synthesis. The primary role of the sugar salvage pathways is presumed to be in the recycling of sugars derived from the turnover of macromolecules such as polysaccharides, galactolipids and proteoglycans, which have sugar components. Although the presence of GDP-L-fucose pyrophosphorylase activity in sycamore cell cultures and corn roots has been suggested [PMID 5704313, 646802] no enzyme of this pathway have yet been described in plants.
